Organism: Snodgrassella alvi wkB2, genome GCF_000600005.1 (Betaproteobacteria); 8 of 9 orthologous groups of one pathway present.

- SecA, Preprotein translocase subunit SecA (COG0653): SALWKB2_RS01890 (WP_025329997.1, 889 aa)
- SecB, Preprotein translocase subunit SecB (COG1952): SALWKB2_RS00095 (WP_025329677.1, 154 aa)
- SecE, Preprotein translocase subunit SecE (COG0690): SALWKB2_RS01300 (WP_025329892.1, 150 aa)
- SecG, Protein translocase subunit SecG (COG1314): SALWKB2_RS09580 (WP_025331458.1, 120 aa)
- SecY, Preprotein translocase subunit SecY (COG0201): SALWKB2_RS10795 (WP_025331690.1, 438 aa)
- Srp, Signal recognition particle GTPase Srp/Ffh (COG0541): SALWKB2_RS09850 (WP_025331509.1, 452 aa)
- FtsY, Signal recognition particle GTPase FtsY (COG0552): SALWKB2_RS11315 (WP_025331787.1, 431 aa)
- YidC, Membrane protein insertase Oxa1/YidC/SpoIIIJ (COG0706): SALWKB2_RS10005 (WP_025331540.1, 551 aa)
Not found in this genome: Oxa1 (COG1422)

Pathway or system: Sec pathway.
